Carnitine biosynthesis in Bugula neritina

Class: Amine and polyamine biosynthesis. Proteins placed by automatic annotation (unreviewed entries).

Other members. Genes: EB796_013998 (A0A7J7JNS9), EB796_013997 (A0A7J7JPY4), EB796_010791 (A0A7J7JYD2)
